Organism: Tractidigestivibacter scatoligenes. Proteins placed by automatic annotation (unreviewed entries).

Sub-pathway: chorismate from D-erythrose 4-phosphate and phosphoenolpyruvate
Step 1 of 7: 3-deoxy-7-phosphoheptulonate synthase (EC 2.5.1.54). Genes: AUL39_08570 (A0A100YV41)
  D-erythrose 4-phosphate + phosphoenolpyruvate + H2O = 7-phospho-2-dehydro-3-deoxy-D-arabino-heptonate + phosphate [RHEA:14717]
Step 2 of 7: 3-dehydroquinate synthase (EC 4.2.3.4). Genes: aroB (AUL39_05520, A0A100YVI4)
  7-phospho-2-dehydro-3-deoxy-D-arabino-heptonate = 3-dehydroquinate + phosphate [RHEA:21968]
Step 3 of 7: 3-dehydroquinate dehydratase (EC 4.2.1.10). Genes: aroQ (AUL39_05545, A0A117J4P7)
  3-dehydroquinate = 3-dehydroshikimate + H2O [RHEA:21096]
Step 5 of 7: shikimate kinase (EC 2.7.1.71). Genes: aroK (AUL39_09765, A0A100YUM1), aroK (AUL39_05540, A0A100YVI5)
  shikimate + ATP = 3-phosphoshikimate + ADP + H(+) [RHEA:13121]
Step 6 of 7: 3-phosphoshikimate 1-carboxyvinyltransferase (EC 2.5.1.19). Genes: aroA (AUL39_05525, A0A100YW09)
  3-phosphoshikimate + phosphoenolpyruvate = 5-O-(1-carboxyvinyl)-3-phosphoshikimate + phosphate [RHEA:21256]
Step 7 of 7: chorismate synthase (EC 4.2.3.5). Genes: aroC (AUL39_05530, A0A100YVH9)
  5-O-(1-carboxyvinyl)-3-phosphoshikimate = chorismate + phosphate [RHEA:21020]

Pathway: chorismate biosynthesis (metabolic intermediate biosynthesis) in Tractidigestivibacter scatoligenes.
